Organism: Paracoccus hibiscisoli. Proteins placed by automatic annotation (unreviewed entries).

Sub-pathway: dimethylallyl diphosphate from (2E)-4-hydroxy-3-methylbutenyl diphosphate
Step 1 of 1: 4-hydroxy-3-methylbut-2-enyl diphosphate reductase (EC 1.17.7.4). Genes: ispH (FA740_03845, A0A4U0QX25)
  dimethylallyl diphosphate + 2 oxidized [2Fe-2S]-[ferredoxin] + H2O = (2E)-4-hydroxy-3-methylbut-2-enyl diphosphate + 2 reduced [2Fe-2S]-[ferredoxin] + 2 H(+) [RHEA:24825]
  isopentenyl diphosphate + 2 oxidized [2Fe-2S]-[ferredoxin] + H2O = (2E)-4-hydroxy-3-methylbut-2-enyl diphosphate + 2 reduced [2Fe-2S]-[ferredoxin] + 2 H(+) [RHEA:24488]

Pathway: dimethylallyl diphosphate biosynthesis (isoprenoid biosynthesis) in Paracoccus hibiscisoli.
